Pathway: Pyruvate metabolism - Weissella viridescens
KEGG pathway wvr00620
Organism: Weissella viridescens (Prokaryotes > Bacteria > Bacilli > Weissella)
Projected from a reference pathway through KEGG orthologs, so not all of it need apply to this organism.
Class: Metabolism > Carbohydrate metabolism

Phosphate acetyltransferase-acetate kinase pathway, acetyl-CoA => acetate (module M00579, complete in this genome):
1) Acetyl-CoA <=> Acetyl phosphate. Acetyl-CoA + Orthophosphate <=> CoA + Acetyl phosphate (R00230, EC 2.3.1.8). Catalysed by phosphate acetyltransferase: pta (IE337_06380).
2) Acetyl phosphate <=> Acetate. ATP + Acetate <=> ADP + Acetyl phosphate (R00315, EC 2.7.2.1). Catalysed by acetate kinase: IE337_05100.

Further reactions:
  Phosphoenolpyruvate => Pyruvate. ATP + Pyruvate <=> ADP + Phosphoenolpyruvate (R00200, EC 2.7.1.40). Catalysed by pyruvate kinase: pyk (IE337_02750).
  Pyruvate => Acetyl phosphate. Pyruvate + Orthophosphate + Oxygen <=> Acetyl phosphate + Hydrogen peroxide + CO2 (R00207, EC 1.2.3.3). Catalysed by pyruvate oxidase: spxB (IE337_04435).
  Acetyl-CoA => Acetoacetyl-CoA. 2 Acetyl-CoA <=> CoA + Acetoacetyl-CoA (R00238, EC 2.3.1.9). Catalysed by acetyl-CoA C-acetyltransferase: IE337_04895.
  (S)-Malate <=> Pyruvate. (S)-Malate + NAD+ <=> Pyruvate + CO2 + NADH + H+ (R00214, EC 1.1.1.38). Catalysed by malate dehydrogenase (oxaloacetate-decarboxylating): IE337_04975.
  Pyruvate => Oxaloacetate. ATP + Pyruvate + HCO3- <=> ADP + Orthophosphate + Oxaloacetate (R00344, EC 6.4.1.1). Catalysed by pyruvate carboxylase: IE337_05090.
  Acetyl-CoA => Malonyl-CoA. ATP + Acetyl-CoA + HCO3- <=> ADP + Orthophosphate + Malonyl-CoA (R00742, EC 6.4.1.2). Catalysed by acetyl-CoA carboxylase, biotin carboxylase subunit: IE337_03130; acetyl-CoA carboxylase carboxyl transferase subunit alpha: IE337_03140; acetyl-CoA carboxylase carboxyl transferase subunit beta: IE337_03135; acetyl-CoA carboxylase biotin carboxyl carrier protein: accB (IE337_03120).
  Pyruvate <=> (R)-Lactate. (R)-Lactate + Quinone <=> Pyruvate + Hydroquinone (R11591, EC 1.1.5.12). Catalysed by D-lactate dehydrogenase (quinone): dld (IE337_07640).
  (R)-Lactate <=> Pyruvate. (R)-Lactate + NAD+ <=> Pyruvate + NADH + H+ (R00704, EC 1.1.1.28). Catalysed by D-lactate dehydrogenase (quinone): dld; D-lactate dehydrogenase: IE337_01375.
  Phosphoenolpyruvate => Pyruvate. Nucleoside triphosphate + Pyruvate <=> NDP + Phosphoenolpyruvate (R02320, EC 2.7.1.40). Catalysed by pyruvate kinase: pyk.
  (S)-Malate => (S)-Lactate. (S)-Malate <=> (S)-Lactate + CO2 (R11074, EC 4.1.1.101). Catalysed by malolactic enzyme: IE337_04420.
  (S)-Lactate <=> Pyruvate. (S)-Lactate + NAD+ <=> Pyruvate + NADH + H+ (R00703, EC 1.1.1.27). Catalysed by L-lactate dehydrogenase: IE337_01415, IE337_04050, IE337_04060, IE337_05140.
  Acetaldehyde <=> Acetyl-CoA. Acetaldehyde + CoA + NAD+ <=> Acetyl-CoA + NADH + H+ (R00228, EC 1.2.1.10). Catalysed by acetaldehyde dehydrogenase / alcohol dehydrogenase: adhE (IE337_00520).
  Ethanol <=> Acetaldehyde. Ethanol + NAD+ <=> Acetaldehyde + NADH + H+ (R00754, EC 1.1.1.1). Catalysed by acetaldehyde dehydrogenase / alcohol dehydrogenase: adhE; alcohol dehydrogenase, propanol-preferring: adhP (IE337_07260).
  (R)-S-Lactoylglutathione <=> Methylglyoxal. (R)-S-Lactoylglutathione <=> Glutathione + Methylglyoxal (R02530, EC 4.4.1.5). Catalysed by lactoylglutathione lyase: IE337_01655.

Modules complete in this genome:
  Phosphate acetyltransferase-acetate kinase pathway, acetyl-CoA => acetate (M00579)
